Pathway: Proteasome - Actinacidiphila glaucinigra
KEGG pathway agla03050
Organism: Actinacidiphila glaucinigra (Prokaryotes > Bacteria > Actinomycetota > Actinacidiphila)
Derived from the reference map by orthology, which does not show that the pathway is active here.
Class: Genetic Information Processing > Folding, sorting and degradation

The proteasome is a protein-destroying apparatus involved in many essential cellular functions, such as regulation of cell cycle, cell differentiation, signal transduction pathways, antigen processing for appropriate immune responses, stress signaling, inflammatory responses, and apoptosis. It is capable of degrading a variety of cellular proteins in a rapid and timely fashion and most substrate proteins are modified by ubiquitin before their degradation by the proteasome. The proteasome is a large protein complex consisting of a proteolytic core called the 20S particle and ancillary factors that regulate its activity in various ways. The most common form is the 26S proteasome containing one 20S core particle and two 19S regulatory particles that enable the proteasome to degrade ubiquitinated proteins by an ATP-dependent mechanism. Another form is the immunoproteasome containing two 11S regulatory particles, PA28 alpha and PA28 beta, which are induced by interferon gamma under the conditions of intensified immune response. Other regulatory particles include PA28 gamma and PA200. Although PA28 gamma also belongs to a family of activators of the 20S proteasome, it is localized within the nucleus and forms a homoheptamer. PA28 gamma has been implicated in the regulation of cell cycle progression and apoptosis. PA200 has been identified as a large nuclear protein that stimulates proteasomal hydrolysis of peptides.

Genes:
* arc (OIE69_31275): proteasome ATPase [K13527]
* prcA (OIE69_31300): proteasome subunit alpha [K03432; EC 3.4.25.1]
* prcB (OIE69_31295): proteasome subunit beta [K03433; EC 3.4.25.1]
